Organism: Mus musculus
Source: Rat Genome Database disease ontology annotations
Evidence codes: ISO sequence orthology

Genes annotated directly (1):
- Rbpj (recombination signal binding protein for immunoglobulin kappa J region): ISO from OMIM; ISO from ClinVar PMID:25741868

Disease: Adams-Oliver syndrome 3
An Adams-Oliver syndrome that has material basis in heterozygous mutation in the RBPJ gene on chromosome 4p15.2.
Identifier: DOID:0061179
Synonyms: AOS3; RBPJ-related condition
Parent terms: is a autosomal dominant disease; is a Adams-Oliver syndrome
